Molybdopterin biosynthesis in Seongchinamella unica

Class: Cofactor biosynthesis. Proteins placed by automatic annotation (unreviewed entries).

Member: molybdopterin synthase (EC 2.8.1.12). Genes: moaE (E2F43_09960, A0A4R5LSD4)
  2 [molybdopterin-synthase sulfur-carrier protein]-C-terminal-Gly-aminoethanethioate + cyclic pyranopterin phosphate + H2O = molybdopterin + 2 [molybdopterin-synthase sulfur-carrier protein]-C-terminal Gly-Gly + 2 H(+) [RHEA:26333]
Member: molybdopterin molybdotransferase (EC 2.10.1.1). Genes: E2F43_12805 (A0A4R5LQY4)
  adenylyl-molybdopterin + molybdate = Mo-molybdopterin + AMP + H(+) [RHEA:35047]
Member: GTP 3',8-cyclase (EC 4.1.99.22). Genes: moaA (E2F43_13275, A0A4R5LQZ2)
  GTP + AH2 + S-adenosyl-L-methionine = (8S)-3',8-cyclo-7,8-dihydroguanosine 5'-triphosphate + 5'-deoxyadenosine + L-methionine + A + H(+) [RHEA:49576]
Member: cyclic pyranopterin monophosphate synthase (EC 4.6.1.17). Genes: moaC (E2F43_09950, A0A4R5LSF5)
  (8S)-3',8-cyclo-7,8-dihydroguanosine 5'-triphosphate = cyclic pyranopterin phosphate + diphosphate [RHEA:49580]
Other members. Genes: moaB (E2F43_12810, A0A4R5LPL5)
